Reactions with no subsystem in Mycobacterium basiliense
Subsystem of 2094119.3 (emmamglass/ProbioticsAndWomensHealth), a genome-scale metabolic model of Mycobacterium basiliense. It holds 111 reactions and 208 genes.
Gene identifiers with a prefix, such as mmi:MMAR_2332, appear to be sequence matches in KEGG and can belong to other species.

- 2-Hydroxyethyl-ThPP + Pyruvate <=> TPP + (2S)-2-hydroxy-2-methyl-3-oxobutanoate in the cytosol. (S)-2-Acetolactate pyruvate-lyase (carboxylating) (EC 2.2.1.6), encoded by mmi:MMAR_2332 or msa:Mycsm_04004 or mkn:MKAN_23530 or mkn:MKAN_16720 or mcz:BN45_51426 or mli:MULP_05245 or mkn:MKAN_19875 or mli:MULP_02445.
- 2-Oxobutyrate + 2-Hydroxyethyl-ThPP <=> 2-Aceto-2-hydroxybutanoate + TPP in the cytosol. (S)-2-Aceto-2-hydroxybutanoate pyruvate-lyase (carboxylating) (EC 2.2.1.6), encoded by mmi:MMAR_2332 or msa:Mycsm_04004 or mkn:MKAN_23530 or mkn:MKAN_16720 or mcz:BN45_51426 or mli:MULP_05245 or mkn:MKAN_19875 or mli:MULP_02445.
- Pyruvate + 2-Hydroxyethyl-ThPP <=> TPP + ALCTT in the cytosol. 2-Acetolactate pyruvate-lyase (carboxylating) (EC 2.2.1.6), encoded by mmi:MMAR_2332 or msa:Mycsm_04004 or mkn:MKAN_23530 or mkn:MKAN_16720 or mcz:BN45_51426 or mli:MULP_05245 or mkn:MKAN_19875 or mli:MULP_02445.
- Monocarboxylic acid amide + H2O <=> NH3 + Carboxylic acid in the cytosol. Monocarboxylic acid amide amidohydrolase (EC 3.5.1.4), encoded by mli:MULP_01052 or mmi:MMAR_3673 or mkn:MKAN_06715 or mxe:MYXE_09750 or mcx:BN42_50035 or mkn:MKAN_11480 or lagg:B0E33_10030 or mmi:MMAR_1821.
- 3-Oxo-2-methylpropanoate + NAD + CoA <=> Propionyl-CoA + NADH + CO2 in the cytosol. 2-Methyl-3-oxopropanoate:NAD+ oxidoreductase (CoA-propanoylating) (EC 1.2.1.27), encoded by mmi:MMAR_1079.
- NAD + 4-(Phosphonooxy)-threonine => NADH + CO2 + 3-Amino-2-oxopropyl phosphate in the cytosol. 4-(phosphonooxy)threonine:NAD oxidoreductase (EC 1.1.1.262), encoded by rhj:HZY79_12550.
- 2-Dehydro-D-galactonate + NADP <=> 2,5-diketo-D-gluconate + NADPH + H+ in the cytosol. 2-dehydro-L-idonate:NADP+ 5-oxidoreductase (EC 1.1.1.274), encoded by mmae:MMARE11_16630 or mshg:MSG_01608.
- 2-Propyn-1-al + H2O + NAD <=> Propynoate + NADH + 2 H+ in the cytosol. 2-Propyn-1-al:NAD+ oxidoreductase (EC 1.2.1.3), encoded by mmi:MMAR_0359 or mmi:MMAR_4714 or mmi:MMAR_3965 or mkn:MKAN_20970 or mmi:MMAR_0472 or mmae:MMARE11_41390 or mkn:MKAN_11260 or mit:OCO_12500 or bph:Bphy_4700.
- 2 GTP <=> cdiGMP + 2 PPi + 2 H+ in the cytosol. Pled (EC 2.7.7.65), encoded by htq:FRZ44_16180 or orm:HTY61_05640 or scl:sce8626 or mzi:HWN40_06070 or mmet:MCMEM_0128 or din:Selin_2550 or bsed:DN745_08300 or tjr:TherJR_1765 or msd:MYSTI_01652 or amyy:YIM_28115 or wma:WM2015_2827 or sua:Saut_0637.
- H2O + cdiGMP <=> 5'-Phosphoguanylyl(3'->5')guanosine + H+ in the cytosol. Phosphodiesterase (Misleading) (EC 3.1.4.52), encoded by sks:FCN78_13890.
- Phenol + 3-phosphoadenylylsulfate => Arylsulfate + Adenosine 3-5-bisphosphate + H+ in the cytosol. 3'-Phosphoadenylylsulfate:phenol sulfotransferase (EC 2.8.2.1), encoded by mmi:MMAR_2191 or mmae:MMARE11_21130.
- Adenosine 3-5-bisphosphate + H2O => Phosphate + AMP in the cytosol. 3'(2'),5'-BISPHOSPHATE-NUCLEOTIDASE-RXN (EC 3.1.3.7), encoded by mmae:MMARE11_33660 or mli:MULP_03375 or mmi:MMAR_1896 or rhw:BFN03_11390 or dal:Dalk_2742.
- 5beta-Cholestane-3alpha,7alpha,26-triol + NAD <=> NADH + H+ + 3alpha,7alpha-Dihydroxy-5beta-cholestan-26-al in the cytosol. rxn03282 (EC 1.1.1.1), encoded by rpb:RPB_1148 or ene:ENT_01630 or lic:LIC_11586 or mmi:MMAR_2782 or tvo:TVG1348694.
- 3alpha,7alpha-Dihydroxy-5beta-cholestan-26-al + H2O + NAD <=> 3alpha,7alpha-Dihydroxy-5beta-cholestanate + NADH + 2 H+ in the cytosol. 3alpha,7alpha-Dihydroxy-5beta-cholestan-26-al:NAD+ oxidoreductase (EC 1.2.1.3), encoded by mmi:MMAR_0359 or mmi:MMAR_4714 or mmi:MMAR_3965 or mkn:MKAN_20970 or mmi:MMAR_0472 or mmae:MMARE11_41390 or mkn:MKAN_11260 or mit:OCO_12500 or bph:Bphy_4700.
- 2 H+ + 2 Reducedferredoxin <=> H2 + 2 Oxidizedferredoxin in the cytosol. (FeFe)-hydrogenase (EC 1.12.7.2, 1.12.99.-), encoded by vai:BU251_04515 or nth:Nther_0884 or mif:Metin_0383 or barc:AOA65_1722 or thg:TCELL_1277 or bih:BIP78_0246 or acf:AciM339_1163 or hala:Hrd1104_02780.
- 7 H+ + Selenite + 6 Reducedferredoxin <=> 3 H2O + Selenide + 6 Oxidizedferredoxin in the cytosol. Hydrogen-sulfide:ferredoxin oxidoreductase (EC 1.8.7.1), encoded by mhad:B586_09180 or mkn:MKAN_03830.
- CO2 + H+ + Succinyl-CoA + Reducedferredoxin <=> CoA + 2-Oxoglutarate + Oxidizedferredoxin in the cytosol. 2-oxoglutarate synthase (EC 1.2.7.3), encoded by mmi:MMAR_3803 or mli:MULP_04039.
- Neurosporene + H2 => zeta-Carotene in the cytosol. Zeta Carotene Hydrogen Donor Oxygen Oxidoreductase, encoded by pig:EGT29_06770 or mul:MUL_1423.
- 40 H2O + 40 ATP + N2 + 12 Reduced-ferredoxins <=> 40 ADP + 40 Phosphate + 2 NH3 + 26 H+ + 3 H2 + 12 Oxidized-ferredoxins in the cytosol. rxn41598_c (EC 1.18.6.2), no gene assigned.
- Cobalt-precorrin 6B + 2 S-Adenosyl-L-methionine <=> Cobalt-precorrin 8 + CO2 + 2 S-Adenosyl-homocysteine + H+ in the cytosol. precorrin-6Y C5,15-methyltransferase (decarboxylating) (EC 2.1.1.132), encoded by mka:MK1037.
- Dihydrolipoamide + NAD <=> Lipoamide + NADH + H+ in the cytosol. Dihydrolipoamide Dehydrogenase (EC 1.8.1.4), encoded by sace:GIY23_15780 or gsb:GSUB_12350 or ntp:CRH09_11370 or cthm:CFE_2278 or mkn:MKAN_18225.
- Pyruvate + H+ + Lipoamide => S-Acetyldihydrolipoamide + CO2 in the cytosol. PYRUVATEDECARB-RXN (EC 1.2.4.1), encoded by mmae:MMARE11_37300 or mtu:Rv0843 or mmi:MMAR_3334 or mcx:BN42_40451.
- H+ + 3-Methyl-2-oxobutanoate + Lipoamide => S-(2-Methylpropionyl)-dihydrolipoamide + CO2 in the cytosol. 3-Methyl-2-Oxobutanoate:Lipoamide Oxidoreductase(Decarboxylating And Acceptor-2-Methylpropanoylating) (EC 1.2.4.4), encoded by sta:STHERM_c19760.
- 2-Oxo-3-methylvalerate + H+ + Lipoamide <=> S-(2-Methylbutanoyl)-dihydrolipoamide + CO2 in the cytosol. 2-oxoisovalerate dehydrogenase, putative / 3-methyl-2-oxobutanoate dehydrogenase, putative / branched-chain alpha-keto acid dehydrogenase E1 alpha subunit, putative (EC 1.2.4.4), encoded by sta:STHERM_c19760.
- Methanol + H2O2 => Formaldehyde + 2 H2O in the cytosol. Methanol Hydrogen Peroxide Oxidoreductase (EC 1.11.1.21, 1.11.1.6, 1.11.1.7), encoded by scya:EJ357_38980 or mkn:MKAN_01265 or rsa:RSal33209_0845 or mnv:MNVI_27730 or mmae:MMARE11_50400.
- H2O + FAD + Dimethylglycine <=> Formaldehyde + Sarcosine + FADH2 in the cytosol. dimethylglycine dehydrogenase (EC 1.5.99.2), no gene assigned.
- tRNA uridine + C15812 + ATP <=> tRNA containing s2U + C15811 + PPi + AMP in the cytosol. [enzyme]-S-sulfanylcysteine:tRNA-uridine sulfurtransferase(ATP-hydrolysing) (EC 2.8.1.4), encoded by mul:MUL_1928.
- Protein serine + Dolichyl phosphate D-mannose <=> O-D-Mannosylprotein + H+ + Dolichyl phosphate in the cytosol. Dolichyl-phosphate-D-mannose:protein O-D-mannosyltransferase (EC 2.4.1.109), encoded by mmi:MMAR_4491.
- 4a-Hydroxytetrahydrobiopterin <=> Dihydrobiopterin + H2O in the cytosol. 4a-hydroxytetrahydrobiopterin hydro-lyase (EC 4.2.1.96), encoded by mtu:Rv3110 or mcx:BN42_41386 or mmae:MMARE11_41050 or cart:PA27867_1125.
- dTDPglucose <=> dTDP-galactose in the cytosol. dTDPglucose 4-epimerase (EC 5.1.3.2), encoded by hyl:LPB072_12200 or mcq:BN44_80144 or mkn:MKAN_09860 or mmi:MMAR_0829 or mkn:MKAN_24285 or mli:MULP_03302 or kfl:Kfla_2495 or bue:BRPE67_ACDS21500 or erf:FIU90_05980 or mtu:Rv0806c or mcq:BN44_120023 or hhsr:HSR6_0652.
- 2 Obtusifoliol + 2 NADPH + 3 O2 => 2 delta8,14 -Sterol + 2 H2O + 2 NADP + 2 Formate + 4 H+ in the cytosol. Sterol Nadph Oxygen Oxidoreductase 14 Methyl Cleaving, encoded by sen:SACE_3928 or kak:Kalk_07360 or mrm:A7982_00879 or gpb:HDN1F_11100 or mmi:MMAR_4932 or samy:DB32_006288 or sini:GT972_07865.
- 2 Lanosterol + 2 NADPH + 3 O2 => 2 4,4-Dimethyl-5alpha-cholesta-8,14,24-trien-3beta-ol + 2 H2O + 2 NADP + 2 Formate + 4 H+ in the cytosol. Lanosterol Nadph Oxygen Oxidoreductase 14 Methyl Cleaving, encoded by sen:SACE_3928 or kak:Kalk_07360 or mrm:A7982_00879 or gpb:HDN1F_11100 or mmi:MMAR_4932 or samy:DB32_006288 or sini:GT972_07865.
- NADP + 6-O-phosphonato-alpha-D-glucopyranose <=> NADPH + H+ + 6-phospho-D-glucono-1-5-lactone in the cytosol. Glucose 6-Phosphate Dehydrogenase (G6P-A) (EC 1.1.1.49), encoded by mmae:MMARE11_41580 or mul:MUL_1842.
- Vitamin K + NADH + H+ <=> Reduced Vitamin K + NAD in the cytosol. NADH:(quinone-acceptor) oxidoreductase (EC 1.6.5.2), encoded by pact:CA264_10595 or mpa:MAP_3035 or mez:Mtc_0686 or dat:HRM2_16600 or bcv:Bcav_1070.
- 3 H2O + NADP + H2S <=> NADPH + 5 H+ + Sulfite in the cytosol. Hydrogen Sulfide Nadp Oxidoreductase, encoded by mkn:MKAN_04615 or salj:SMD11_1042 or afn:Acfer_1895.
- H2S2O3 + O-Acetyl-L-serine + trdrd <=> Acetate + H+ + Sulfite + L-Cysteine + trdox in the cytosol. O3-Acetyl-L-serine acetate-lyase (adding hydrogen sulfide) (EC 2.5.1.47, 2.5.1.49), encoded by mmi:MMAR_3645 or mmi:MMAR_5173 or mkn:MKAN_20605 or nfa:PNF1_240 or pfla:Pflav_073950.
- Citrate <=> Acetate + Oxaloacetate in the cytosol. Citrate Oxaloacetate-Lyase (Forming Acetate From The Pro-S Carboxymethyl Group Of Citrate) (EC 4.1.3.6), encoded by mmi:MMAR_1583 or mxe:MYXE_15510 or mmae:MMARE11_37310.
- L-Cysteine + O-Succinyl-L-homoserine => Cystathionine + Succinate + H+ in the cytosol. O-Succinylhomoserine (Thiol)-Lyase (EC 2.5.1.48), encoded by mmi:MMAR_4388.
- 0.5 L-Alanine + 0.25 L-Arginine + 0.5 L-Asparagine + 0.5 L-Aspartate + 0.05 L-Cysteine + 0.25 L-Glutamine + 0.5 L-Glutamate + 0.5 Glycine + 0.05 L-Histidine + 0.5 L-Isoleucine + 0.5 L-Leucine + 0.5 L-Lysine + 0.25 L-Methionine + 0.5 L-Phenylalanine + 0.25 L-Proline + 0.5 L-Serine + 0.5 L-Threonine + 0.05 L-Tryptophan + 0.25 L-Tyrosine + 0.5 L-Valine + H2O + 20 ATP => Protein biosynthesis + 20 ADP + 20 Phosphate in the cytosol. Protein biosynthesis, no gene assigned.
- 0.4 Protein biosynthesis + 0.15 RNA transcription + 0.05 DNA replication + 0.05 Lipid + 0.2 Cofactor Pool + 20 H2O + 20 ATP => Biomass + 20 ADP + 20 Phosphate in the cytosol. Biomass Reaction, no gene assigned.
- (R)-3-Hydroxyacyl-CoA <=> trans-2-Enoyl-CoA + H2O in the cytosol. (3R)-3-hydroxyacyl-CoA hydro-lyase (EC 4.2.1.119), encoded by pcay:FRD00_09620 or nmg:Nmag_3411 or nas:GCU68_16465 or npl:FGF80_15965 or naj:B1756_11370.
- Adenylylselenate + ATP <=> 3'-Phosphoadenylylselenate + ADP + H+ in the cytosol. ATP:adenylylsulfate 3'-phosphotransferase (EC 2.7.1.25), encoded by gak:X907_0578 or brc:BCCGELA001_32535 or nio:NITINOP_1277 or mmae:MMARE11_39420 or brk:CWS35_01960 or nde:NIDE0411 or alus:STSP2_00020.
- NADH + FAD + H+ <=> NAD + FADH2 in the cytosol. Fadh2:Nad+ Oxidoreductase (EC 1.5.1.37), encoded by epe:CI789_23840 or lde:LDBND_1905.
- Riboflavin + NADH + 2 H+ <=> Reduced riboflavin + NAD in the cytosol. Reduced-Riboflavin:Nad+ Oxidoreductase (EC 1.5.1.30, 1.5.1.41), encoded by epe:CI789_23840 or lde:LDBND_1905.
- Starch <=> Dextrin in the cytosol. Alpha-Amylase, Amy3, Putative / 1,4-Alpha-D-Glucan Glucanohydrolase, Putative (EC 3.2.1.1), encoded by mmi:MMAR_0325.
- Se-Methylselenocysteine + (5-L-Glutamyl)-peptide <=> 5-L-Glutamyl-Se-methylselenocysteine + Peptide in the cytosol. (5-L-Glutamyl)-Peptide:Se-Methylselenocysteine 5-Glutamyltransferase (EC 2.3.2.2), encoded by amd:AMED_0106 or mhad:B586_05195.
- Leukotriene C4 + H2O <=> LTD4 + 2-Aminoglutaric acid in the cytosol. gamma-glutamyltranspeptidase family protein (EC 2.3.2.2), encoded by amd:AMED_0106 or mhad:B586_05195.
- 2-Aminoglutaric acid + H+ + L-3-Cyanoalanine => gamma-Glutamyl-3-aminopropiononitrile + H2O + CO2 in the cytosol. Gamma Glutamyl Beta Aminopropiononitrile Amidohydrolase, encoded by amd:AMED_0106 or mhad:B586_05195.
- Cyanoglycoside + H2O <=> Cyanohydrin + D-Glucose in the cytosol. Cyanoglycoside glucohydrolase (EC 3.2.1.21), encoded by lxy:O159_27230 or psei:GCE65_08370 or mfol:DXT68_14260 or mce:MCAN_01921.
- Galactose + D-Glucose => LACT + H2O in the cytosol. B-Galactosidase (EC 3.2.1.108, 3.2.1.23), encoded by alus:STSP2_02529 or mva:Mvan_5030.
- Citrate <=> Isocitrate in the cytosol. Aconitate Hydratase, Glyoxysome (EC 4.2.1.3), encoded by mli:MULP_03326 or hyf:DTO96_101282.
- NADPH + 4 H+ + L-methylmalonyl-CoA + Acyl-CoA <=> Multi-methyl-branched acyl-CoA + H2O + NADP + CoA + CO2 in the cytosol. Acyl-CoA:methylmalonyl-CoA C-acyltransferase (decarboxylating, oxoacyl- and enoyl-reducing) (EC 2.3.1.111), encoded by mfj:MFLOJ_16850 or fal:FRAAL1289 or mshg:MSG_01621 or mkn:MKAN_23980.
- FAD + (25S)-3alpha,7alpha,12alpha-Trihydroxy-5beta-cholestan-26-oyl-CoA <=> FADH2 + 3alpha,7alpha,12alpha-Trihydroxy-5beta-cholest-24-enoyl-CoA in the cytosol. R04592 (EC 1.3.99.-), encoded by mlb:MLBr02563 or mva:Mvan_2342 or mjl:Mjls_4688.
- 3alpha,7alpha-Dihydroxy-5beta-cholestanoyl-CoA + FAD <=> 3alpha,7alpha-Dihydroxy-5beta-cholest-24-enoyl-CoA + FADH2 in the cytosol. rxn03129 (EC 1.3.99.-), encoded by mlb:MLBr02563 or mva:Mvan_2342 or mjl:Mjls_4688.
- N-Acetylmuramoyl-Ala + H2O <=> N-Acetyl-D-muramoate + L-Alanine in the cytosol. N-Acetylmuramoyl-Ala amidohydrolase (EC 3.5.1.28), encoded by roc:HF520_02550 or mfun:GXM21_06390 or mul:MUL_4308 or car:cauri_1972 or mkn:MKAN_14785 or bcx:BCA_1108 or micg:GJV80_20440.
- NADPH + 5 H+ + Geranylgeranyl diphosphate <=> NADP + Phytyl diphosphate in the cytosol. Geranylgeranyl Reductase, encoded by rpa:RPA1532.
- Se-Adenosylselenohomocysteine + H2O <=> Selenohomocysteine + Adenosine in the cytosol. Se-Adenosylselenohomocysteine hydrolase (EC 3.3.1.1), encoded by osp:Odosp_1429 or slau:SLA_7220 or mmi:MMAR_1295.
- L-Serine + Selenohomocysteine <=> H2O + Selenocystathionine in the cytosol. L-Serine hydro-lyase (adding homocysteine) (EC 4.2.1.22), encoded by mmi:MMAR_4390.
- tRNA with a 3' cytidine + CTP <=> tRNA with a 3' CC + PPi + H+ in the cytosol. CTP:tRNA cytidylyltransferase (EC 2.7.7.72), encoded by gfo:GFO_2283 or tti:THITH_01325.
- tRNA with a 3' CC + ATP <=> tRNA with a 3' CCA end + PPi + H+ in the cytosol. ATP:tRNA adenylyltransferase (EC 2.7.7.72), encoded by gfo:GFO_2283 or tti:THITH_01325.
- H2O + L-methylmalonyl-CoA => CoA + H+ + Methylmalonate in the cytosol. rxn02425, encoded by led:BBK82_37830.
- NADH + H+ + Oxidized glutathione <=> NAD + 2 GSH in the cytosol. glutathione-disulfide reductase (EC 1.8.1.7), encoded by mzh:Mzhil_1631.
- H2O + 1,3-Bisphospho-D-glycerate => Phosphate + H+ + 3-Phosphoglycerate in the cytosol. Acylphosphatase (EC 3.6.1.7), encoded by pecq:AD017_30410 or mkn:MKAN_24080.
- ATP + D-Fructose <=> ADP + H+ + D-fructose-6-phosphate in the cytosol. Fructokinase (EC 2.7.1.1, 2.7.1.4), encoded by micg:GJV80_01630 or mhad:B586_06190.
- UDP-L-arabinofuranose <=> UDP-L-arabinose in the cytosol. Os03g0599800 protein (EC 5.4.99.30), encoded by mul:MUL_4993.
- ATP + N-Acetyl-beta-D-glucosamine <=> 2-acetamido-2-deoxy-1-O-phosphonato-alpha-D-glucopyranose + ADP + H+ in the cytosol. ATP:N-acetyl-D-glucosamine 1-phosphotransferase (EC 2.7.1.162), encoded by mro:MROS_1678.
- O2 + L-Malate => H2O2 + Oxaloacetate in the cytosol. Malate Oxidase (EC 1.1.3.3), encoded by mkn:MKAN_24735 or acti:UA75_05545.
- Sorbitol + NADP <=> L-Sorbose + NADPH + H+ in the cytosol. D-glucitol:NADP+ oxidoreductase (EC 1.1.1.289), encoded by mmi:MMAR_2849.
- 8'-Apo-beta-caroten-8'-al + O2 => (2E,4E,6E)-2,6-Dimethylocta-2,4,6-trienedial + Retinal in the cytosol. All-Trans-8'-Apo-Beta-Carotenal:Oxygen 15,15'-Oxidoreductase (Bond-Cleaving) (EC 1.13.11.75, 1.14.99.41), encoded by syc:syc1315_d or cyj:Cyan7822_5002.
- N-Acyl-L-homoserine lactone + H2O <=> N-Acyl-L-homoserine + H+ in the cytosol. N-acyl-L-homoserine-lactone lactonohydrolase (EC 3.1.1.81), encoded by gle:CJD39_09905.
- 4-Carboxy-4-hydroxy-2-oxoadipate <=> 4-Carboxy-2-oxo-3-hexenedioate + H2O in the cytosol. 4-Carboxy-4-hydroxy-2-oxoadipate hydro-lyase (EC 4.2.1.80), encoded by mmi:MMAR_5023.
- H2O + ATP + Selenomethionine <=> Se-Adenosylselenomethionine + Phosphate + PPi + H+ in the cytosol. Atp:L-Selenomethione S-Adenosyltransferase (EC 2.5.1.6), encoded by mmi:MMAR_2205.
- Acyl-[acyl-carrier protein] + NADP <=> trans-2,3-Dehydroacyl-[acyl-carrier protein] + NADPH + H+ in the cytosol. 1.3.1.10-RXN (EC 1.3.1.104, 1.3.1.39), encoded by caba:SBC2_30110.
- H2O + O2 + Methanamine => NH3 + H2O2 + Formaldehyde in the cytosol. methylamine:oxygen oxidoreductase (deaminating) (copper-containing) (EC 1.4.3.21), encoded by mmae:MMARE11_25280.
- H2O + NAD + UDP-glucose => NADH + 4 H+ + UDPglucuronate in the cytosol. Udp Glucose Nad 6 Oxidoreductase, encoded by mkn:MKAN_17260.
- Purine + Ribose 1-phosphate => Nebularine + Phosphate in the cytosol. Purine-Nucleoside:Phosphate Ribosyltransferase (EC 2.4.2.1), encoded by mmae:MMARE11_11860.
- 14 Farnesylfarnesylgeraniol + 37 1-4-Dihydroxy-2-naphthoate <=> 27 CO2 + 14 PPi + 135 H+ + 47 2dmmq7 in the cytosol. R05617_c, encoded by mkn:MKAN_18705.
- H2O + 2 NAD + L-Histidinol <=> 2 NADH + 3 H+ + L-Histidine in the cytosol. Histidinol dehydrogenase (EC 1.1.1.23), encoded by mkn:MKAN_27845.
- O2 + 4 H+ + 4 Cytochrome c2+ <=> 2 H2O + 4 Cytochrome c3+ in the cytosol. Cytochrome C Oxidase (EC 1.7.2.1, 1.9.3.1), encoded by mmi:MMAR_3244 or mfj:MFLOJ_18020 or cqf:GBG65_17490 or mul:MUL_3550.
- H+ + 5 PRPP + 3 Quinolinate => 6 PPi + 13 CO + 3 Nicotinate ribonucleotide in the cytosol. Nicotinate Nucleotide Pyrophosphate Phosphoribosyltransferase Carboxylating, encoded by mmi:MMAR_2393.
- 2 S + S-Adenosyl-L-methionine + Protein N6-(octanoyl)lysine <=> Protein N6-(lipoyl)lysine + L-Methionine + H+ + 5'-Deoxyadenosine in the cytosol. Protein N6 Octanoyl Lysine Sulfur Sulfurtransferase, encoded by mul:MUL_1343.
- 1,2-Diacyl-sn-glycerol ditetradecanoyl + ATP <=> 1,2-ditetradecanoyl-sn-glycerol 3-phosphate + ADP in the cytosol. diacylglycerol kinase (n-C14:0) (EC 2.7.1.107), no gene assigned.
- H+ + Myristoyl-CoA + 1-tetradecanoyl-sn-glycerol 3-phosphate <=> CoA + 1,2-ditetradecanoyl-sn-glycerol 3-phosphate in the cytosol. myristoyl-1-acylglycerol-3-phosphate O-acyltransferase (EC 2.3.1.51), no gene assigned.
- CDP-1,2-ditetradecanoylglycerol + H2O <=> CMP + H+ + 1,2-ditetradecanoyl-sn-glycerol 3-phosphate in the cytosol. CDP-Diacylglycerol pyrophostatase (n-C14:0) (EC 3.6.1.26), no gene assigned.
- NADPH + O2 + 2 H+ + Palmitoyl-CoA <=> Hexadecenoyl-CoA + 2 H2O + NADP in the cytosol. Palmitoyl-CoA desaturase (n-C16:0CoA -> n-C16:1CoA), no gene assigned.
- 7 H2O + 7 NAD + NADPH + 7 O2 + 7 CoA + Hexadecenoyl-CoA <=> 7 NADH + NADP + 8 Acetyl-CoA + 7 H2O2 + 7 H+ in the cytosol. Fatty acid oxidation (double bond on even num. carbon), peroxisomal, no gene assigned.
- Acetyl-CoA + Carboxybiotin-carboxyl-carrier protein <=> Malonyl-CoA + Holo-[carboxylase] in the cytosol. Acetyl-Coa Carboxylase (Biotin-Dependent) (EC 6.4.1.2), encoded by arf:AR1Y2_3239 or mtu:Rv2247.
- ATP + H2CO3 + Holo-[carboxylase] <=> Carboxybiotin-carboxyl-carrier protein + ADP + Phosphate + H+ in the cytosol. biotin carboxylase (EC 6.3.4.14), encoded by ara:Arad_7497 or mkn:MKAN_05620 or mmae:MMARE11_12190.
- L-2-Amino-4-(hydroxymethylphosphinyl)butanoate + Acetyl-CoA <=> N-Acetylphinothricin + CoA + H+ in the cytosol. acetyl-CoA:phosphinothricin N-acetyltransferase (EC 2.3.1.183), encoded by sxi:SXIM_43020.
- 0.005 Mn2+ + 0.005 Na+ + 0.005 Ca2+ + 0.005 K+ + 0.005 BIOT + 0.005 PAN + 0.005 Pyridoxol + 0.005 Folate + 0.005 Nicotinamide + 0.005 ABEE + 0.005 Riboflavin + 0.005 Thiamin + 0.005 Co2+ + 0.005 Mg + 0.005 Fe2+ + 0.005 Cl- + 0.005 Acetyl-CoA + 0.0005 CoA + 0.0005 FAD + 0.005 NAD + 0.005 NADH + 0.005 NADP + 0.005 NADPH + 0.005 ATP + 0.005 ADP + 0.5 Phosphate + 0.005 PPi + 0.005 GTP + 0.005 GDP => Cofactor Pool in the cytosol. Cofactor Pool, no gene assigned.
- 7 H2O + ATP + 7 NAD + 8 CoA + Palmitate + 7 Ubiquinone-8 <=> 7 Ubiquinol-8 + 7 NADH + PPi + AMP + 8 Acetyl-CoA + 8 H+ in the cytosol. Fatty acid oxidation (hexadecanoate:ubiquinone), no gene assigned.
- 8 H2O + ATP + 8 NAD + 9 CoA + ocdca + 8 Ubiquinone-8 <=> 8 NADH + PPi + AMP + 9 Acetyl-CoA + 9 H+ + 8 Ubiquinol-8 in the cytosol. Fatty acid oxidation (octadecanoate:ubiquinone), no gene assigned.
- dATP + 0.5 dCTP + TTP + 0.5 dGTP + 4 ATP + H2O => DNA replication + 4 ADP + 4 Phosphate + PPi in the cytosol. DNA replication, no gene assigned.
- CDP-1,2-dihexadecanoylglycerol + H2O <=> 1,2-dihexadecanoyl-sn-glycerol 3-phosphate + CMP + H+ in the cytosol. CDP-Diacylglycerol pyrophostatase (n-C16:0) (EC 3.6.1.26), no gene assigned.
- Palmitoyl-CoA + 1-hexadecanoyl-sn-glycerol 3-phosphate <=> CoA + 1,2-dihexadecanoyl-sn-glycerol 3-phosphate in the cytosol. palmitoyl-1-acylglycerol-3-phosphate O-acyltransferase (EC 2.3.1.51), no gene assigned.
- 1,2-Diacyl-sn-glycerol dihexadecanoyl + ATP <=> ADP + 1,2-dihexadecanoyl-sn-glycerol 3-phosphate in the cytosol. diacylglycerol kinase (n-C16:0) (EC 2.7.1.107), no gene assigned.
- UDP-glucose + 1,2-Diacyl-sn-glycerol ditetradecanoyl <=> Monoglucosyl-1,2 dimyristoylglycerol + UDP in the cytosol. myristoyl-UDP-glucosyltransferase (monoglucosyl), no gene assigned.
- 0.005 Phosphatidylglycerophosphate ditetradecanoyl + 0.005 Phosphatidylglycerophosphate dihexadecanoyl + 0.005 Diglucosyl-1,2 dimyristoylglycerol + 0.005 Phosphatidylglycerol dioctadecanoyl + 0.005 Diglucosyl-1,2 dipalmitoylglycerol + 0.005 Monoglucosyl-1,2 dipalmitoylglycerol + 0.005 Monoglucosyl-1,2 dimyristoylglycerol => Lipid in the cytosol. Lipid composition, no gene assigned.
- UDP-glucose + Monoglucosyl-1,2 dimyristoylglycerol <=> UDP + Diglucosyl-1,2 dimyristoylglycerol in the cytosol. myristoyl-UDP-glucosyltransferase (diglucosyl), no gene assigned.
- 0.5 CTP + 0.5 UTP + 2 ATP + 0.5 GTP + H2O => RNA transcription + 2 ADP + 2 Phosphate + PPi in the cytosol. RNA transcription, no gene assigned.
- UDP-glucose + 1,2-Diacyl-sn-glycerol dihexadecanoyl <=> UDP + Monoglucosyl-1,2 dipalmitoylglycerol in the cytosol. palmitoyl-UDP-glucosyltransferase (monoglucosyl), no gene assigned.
- Monoglucosyl-1,2 dipalmitoylglycerol + UDP-glucose <=> Diglucosyl-1,2 dipalmitoylglycerol + UDP in the cytosol. palmitoyl-UDP-glucosyltransferase (diglucosyl), no gene assigned.
- H2O [extracellular] + ATP [cytosol] + 2 K+ [extracellular] + 3 Na+ [extracellular] <=> ADP [cytosol] + Phosphate [cytosol] + H+ [cytosol] + 2 K+ [cytosol] + 3 Na+ [cytosol]. Sodium Pump (EC 3.6.3.9, 7.2.2.l), no gene assigned.
- Glycerol-3-phosphate + Myristoyl-CoA <=> 1-tetradecanoyl-sn-glycerol 3-phosphate + CoA in the cytosol. myristoyl-glycerol-3-phosphate O-acyltransferase (EC 2.3.1.15), no gene assigned.
- H+ + Glycerol-3-phosphate + Palmitoyl-CoA <=> 1-hexadecanoyl-sn-glycerol 3-phosphate + CoA in the cytosol. Glycerol-3-Phosphate: Acyl-Coa Acyltransferase (16:0) (EC 2.3.1.15), no gene assigned.
- 1-octadecanoyl-sn-glycerol 3-phosphate + H2O <=> ocdca + H+ + Glycerol-3-phosphate in the cytosol. Lysophospholipase L1 (2-acylglycerophosphotidate, n-C18:0) (periplasm) (EC 3.1.1.5), no gene assigned.
- Glycerol-3-phosphate + CDP-1,2-dihexadecanoylglycerol <=> CMP + Phosphatidylglycerophosphate dihexadecanoyl in the cytosol. Phosphatidylglycerol synthase (n-C16:0) (EC 2.7.8.5), no gene assigned.
- CDP-1,2-ditetradecanoylglycerol + Glycerol-3-phosphate <=> CMP + Phosphatidylglycerophosphate ditetradecanoyl in the cytosol. Phosphatidylglycerol synthase (n-C14:0) (EC 2.7.8.5), no gene assigned.
- H2O + 1,2-dioctadecanoyl-sn-glycerol 3-phosphate <=> 2 H+ + ocdca + 1-octadecanoyl-sn-glycerol 3-phosphate in the cytosol. Phospholipase A2 (phosphatidate, n-C18:0) (periplasm) (EC 3.1.1.4), no gene assigned.
- cardiolipin tetraoctadecanoyl + H2O <=> 1,2-dioctadecanoyl-sn-glycerol 3-phosphate + Phosphatidylglycerol dioctadecanoyl in the cytosol. cardiolipin hydrolase (periplasm, n-C18:0), no gene assigned.
- 2 Phosphatidylglycerol dioctadecanoyl <=> Glycerol + cardiolipin tetraoctadecanoyl in the cytosol. cardiolipin synthase (periplasmic, n-C18:0), no gene assigned.